Organism: Magnolia biondii
Source: MapMan bin assignment (PLAZA 5.0)

Genes assigned to this bin (2):
- MBI07_g35974_MAGBIO
- MBI10_g42797_MAGBIO

MapMan bin: Protein homeostasis > ubiquitin-proteasome system > ubiquitin-fold protein deconjugation > ubiquitin deconjugation > OTU deubiquitinase activities > deubiquitinase (OTU1)
Identifier: 19.2.3.1.2.1
Parent bin: Protein homeostasis > ubiquitin-proteasome system > ubiquitin-fold protein deconjugation > ubiquitin deconjugation > OTU deubiquitinase activities
